MapMan bin: Cell cycle organisation > DNA replication > elongation > DNA-tracking platform > PCNA sliding clamp loader complex > component RFC3
Species: Oryza sativa ssp. japonica
Database: MapMan bin assignment (PLAZA 5.0)
Identifier: 13.2.3.4.2.3
Parent bin: Cell cycle organisation > DNA replication > elongation > DNA-tracking platform > PCNA sliding clamp loader complex

Genes assigned to this bin (1):
- LOC4334389 (replication factor C subunit 5-like)
